Vancomycin resistance - Pampinifervens florentissimum
KEGG pathway pflo01502
Organism: Pampinifervens florentissimum (Prokaryotes > Bacteria > Aquificota > Pampinifervens)
The steps and any description are KEGG's general ones. This genome's genes are matched to them by orthology.
Only part of this genome's gene assignments is listed here.
Class: Human Diseases > Drug resistance: antimicrobial

Vancomycin (VCM) is a glycopeptide antibiotic agent that inhibits the synthesis of peptidolgycan in the production of bacterial cell walls. It is active in most Gram-positive bacteria and acts by binding to the D-Ala-D-Ala C-terminus of pentapeptide, thus blocking the addition of subunits to the peptidoglycan backbone. The resistance to VCM was first described among enterococci in the late 1980s in Europe. Subsequently, vancomycin-resistant enteococci (VRE) have been observed in many countries. The genes encoding resistance are carried on plasmids that can tranfer themselves from cell to cell and on tranponsons that can jump from plamids to the chromosome. Up to now, at least six resistance operon types are characterized, namely VanA, VanB, VanC, VanD, VanE and VanG. The VanA and VanB operons are detected on plasmids or in the chromosome, whereas the rest are found in the chromosome. In addition, Streptomyces, which is non-pathogenic, non-glycopeptide-producing actinomycete, also shows high-level resistance to VCM. In Streptomyces, novel genes (vanK and vanJ) are characterized with no counterparts found in the resistance clusters of pathogenic bacteria. The expression of vancomycin resistance pathway is induced by the VanS-VanR two component system, and D-Ala-D-Lac or D-Ala-D-Ser dipsipeptides are formed in place of D-Ala-D-Ala dipeptide. Thus, VCM cannot bind to pentadepsipeptide[D-Lac] or pentadepsipeptide[D-Ser]. The D-Ala-D-Lac variation shows high levels of resistance to VCM, especially in VanA type, wheras the D-Ala-D-Ser variation shows low levels of resistance. The modified pepidoglycan can interact with cross-linking enzymes (PBPs), thus cell wall is successfully formed.

## Genes
- alr (G3M65_03825): alanine racemase [K01775; EC 5.1.1.1]
- G3M65_05145: UDP-N-acetylmuramoyl-tripeptide--D-alanyl-D-alanine ligase [K01929; EC 6.3.2.10]
- murG (G3M65_06215): UDP-N-acetylglucosamine--N-acetylmuramyl-(pentapeptide) pyrophosphoryl-undecaprenol N-acetylglucosamine transferase [K02563; EC 2.4.1.227]
